Metabolic network rhea_CAUVC of Caulobacter vibrioides (strain ATCC 19089 / CIP 103742 / CB 15) (Caulobacter crescentus): one group of reactions.

- H(+) (translocated) <=> H(+) [generic compartment 1]
- (3R)-hydroxydecanoyl-[ACP] <=> (2E)-decenoyl-[ACP] + H2O [generic compartment 1]. Genes: CC_3720
- AH2 + pyruvate <=> (S)-lactate + A [generic compartment 1]. Genes: CC_1151
- N(6)-succinyl-L-lysyl-[protein] + NAD(+) + H2O <=> L-lysyl-[protein] + 2''-O-succinyl-ADP-D-ribose + nicotinamide [generic compartment 1]. Genes: CC_3480
- [protein-PII]-L-tyrosine + UMP <=> [protein-PII]-uridylyl-L-tyrosine + H2O [generic compartment 1]. Genes: CC_0013
- L-methionyl-[protein] + a quinone + H2O <=> L-methionyl-(S)-S-oxide-[protein] + a quinol [generic compartment 1]. Genes: CC_2748
- L-methionyl-[protein] + a quinone + H2O <=> L-methionyl-(R)-S-oxide-[protein] + a quinol [generic compartment 1]. Genes: CC_2748
- N(6),N(6),N(6)-trimethyl-L-lysyl-[protein] + 3 S-adenosyl-L-homocysteine <=> L-lysyl-[protein] + 3 S-adenosyl-L-methionine [generic compartment 1]. Genes: CC_1526
- L-alanine + benzaldehyde <=> pyruvate + benzylamine [generic compartment 1]. Genes: CC_3143
- L-alanine + acetophenone <=> (S)-1-phenylethylamine + pyruvate [generic compartment 1]. Genes: CC_3143
- L-alanine + 2-phenylacetaldehyde <=> pyruvate + 2-phenylethylamine [generic compartment 1]. Genes: CC_3143
- L-alanine + 3-phenylpropanal <=> 3-phenylpropylamine + pyruvate [generic compartment 1]. Genes: CC_3143
- L-alanine + 1-phenylpropan-1-one <=> 1-phenylpropylamine + pyruvate [generic compartment 1]. Genes: CC_3143
- L-alanine + acetoacetate <=> pyruvate + 3-aminobutanoate [generic compartment 1]. Genes: CC_3143
- [protein]-peptidylproline (omega=0) <=> [protein]-peptidylproline (omega=180) [generic compartment 1]. Genes: CC_1964

Group: reactions without an EC number
